L-arginine degradation via ADI pathway in Actinopolyspora xinjiangensis

Class: Amino-acid degradation. Proteins placed by automatic annotation (unreviewed entries).

Sub-pathway: carbamoyl phosphate from L-arginine
Step 1 of 2: arginine deiminase (EC 3.5.3.6). Genes: arcA (SAMN04487905_1147, A0A1H0WQP7)
  L-arginine + H2O = L-citrulline + NH4(+) [RHEA:19597]
